A KEGG organism pathway
Organism: Pantoea jilinensis (Prokaryotes > Bacteria > Enterobacteria > Pantoea)
Derived from the reference map by orthology, which does not show that the pathway is active here.
Only part of this genome's gene assignments is listed here.

Reaction sequence 1 (genes listed for only part of it):
(1) Malonyl-[acyl-carrier protein] => Malonyl-[acp] methyl ester. S-Adenosyl-L-methionine + Malonyl-[acyl-carrier protein] <=> S-Adenosyl-L-homocysteine + Malonyl-[acp] methyl ester (R09543, EC 2.1.1.197). Catalysed by malonyl-CoA O-methyltransferase: bioC (KTJ90_13450).
(2) Malonyl-[acp] methyl ester => 3-Ketoglutaryl-[acp] methyl ester. Reaction R10115.
(3) 3-Ketoglutaryl-[acp] methyl ester => 3-Hydroxyglutaryl-[acp] methyl ester. 3-Ketoglutaryl-[acp] methyl ester + NADPH + H+ <=> 3-Hydroxyglutaryl-[acp] methyl ester + NADP+ (R10116, EC 1.1.1.100). Catalysed by 3-oxoacyl-[acyl-carrier protein] reductase: fabG (KTJ90_12000), KTJ90_12245, KTJ90_16900.
(4) 3-Hydroxyglutaryl-[acp] methyl ester => Enoylglutaryl-[acp] methyl ester. 3-Hydroxyglutaryl-[acp] methyl ester <=> Enoylglutaryl-[acp] methyl ester + H2O (R10117, EC 4.2.1.59). Catalysed by 3-hydroxyacyl-[acyl-carrier-protein] dehydratase: fabZ (KTJ90_15385).
(5) Enoylglutaryl-[acp] methyl ester => Glutaryl-[acp] methyl ester. Enoylglutaryl-[acp] methyl ester + NADPH + H+ <=> Glutaryl-[acp] methyl ester + NADP+ (R10118, EC 1.3.1.10). Catalysed by enoyl-[acyl-carrier protein] reductase I: fabI (KTJ90_09160).
(6) Glutaryl-[acp] methyl ester => 3-Ketopimeloyl-[acp] methyl ester. Reaction R10119.
(7) 3-Ketopimeloyl-[acp] methyl ester => 3-Hydroxypimeloyl-[acp] methyl ester. 3-Ketopimeloyl-[acp] methyl ester + NADPH + H+ <=> 3-Hydroxypimeloyl-[acp] methyl ester + NADP+ (R10120, EC 1.1.1.100). Catalysed by 3-oxoacyl-[acyl-carrier protein] reductase: fabG, KTJ90_12245, KTJ90_16900.
(8) 3-Hydroxypimeloyl-[acp] methyl ester => Enoylpimeloyl-[acp] methyl ester. 3-Hydroxypimeloyl-[acp] methyl ester <=> Enoylpimeloyl-[acp] methyl ester + H2O (R10121, EC 4.2.1.59). Catalysed by 3-hydroxyacyl-[acyl-carrier-protein] dehydratase: fabZ.
(9) Enoylpimeloyl-[acp] methyl ester => Pimeloyl-[acyl-carrier protein] methyl ester. Enoylpimeloyl-[acp] methyl ester + NADPH + H+ <=> Pimeloyl-[acyl-carrier protein] methyl ester + NADP+ (R10122, EC 1.3.1.10). Catalysed by enoyl-[acyl-carrier protein] reductase I: fabI.
(10) Pimeloyl-[acyl-carrier protein] methyl ester => Pimeloyl-[acyl-carrier protein]. Pimeloyl-[acyl-carrier protein] methyl ester + H2O <=> Pimeloyl-[acyl-carrier protein] + Methanol (R09725, EC 3.1.1.85). Catalysed by pimeloyl-[acyl-carrier protein] methyl ester esterase: bioH (KTJ90_01745).

Reaction sequence 2:
(1) Pimeloyl-[acyl-carrier protein] => 8-Amino-7-oxononanoate. Pimeloyl-[acyl-carrier protein] + L-Alanine <=> 8-Amino-7-oxononanoate + Acyl-carrier protein + CO2 (R10124, EC 2.3.1.47). Catalysed by 8-amino-7-oxononanoate synthase: bioF (KTJ90_13455).
(2) New starting compound: Pimeloyl-CoA => 8-Amino-7-oxononanoate. Pimeloyl-CoA + L-Alanine <=> 8-Amino-7-oxononanoate + CoA + CO2 (R03210, EC 2.3.1.47). Catalysed by 8-amino-7-oxononanoate synthase: bioF.
(3) 8-Amino-7-oxononanoate => 7,8-Diaminononanoate. S-Adenosyl-L-methionine + 8-Amino-7-oxononanoate <=> S-Adenosyl-4-methylthio-2-oxobutanoate + 7,8-Diaminononanoate (R03231, EC 2.6.1.62). Catalysed by adenosylmethionine---8-amino-7-oxononanoate aminotransferase: bioA (KTJ90_13465).
(4) 7,8-Diaminononanoate => Dethiobiotin. ATP + 7,8-Diaminononanoate + CO2 <=> ADP + Orthophosphate + Dethiobiotin (R03182, EC 6.3.3.3). Catalysed by dethiobiotin synthetase: bioD (KTJ90_09560), bioD (KTJ90_13445).
(5) Dethiobiotin => Biotin. Dethiobiotin + Sulfur donor + 2 S-Adenosyl-L-methionine + 2 e- + 2 H+ <=> Biotin + 2 L-Methionine + 2 5'-Deoxyadenosine (R01078, EC 2.8.1.6). Catalysed by biotin synthase: bioB (KTJ90_13460).

Further reactions:
8-Amino-7-(carboxyamino)nonanoate => Dethiobiotin. 8-Amino-7-(carboxyamino)nonanoate + ATP <=> Dethiobiotin + ADP + Orthophosphate (R12934, EC 6.3.3.3). Catalysed by dethiobiotin synthetase: bioD.
Biotin => Biotinyl-5'-AMP. ATP + Biotin <=> Diphosphate + Biotinyl-5'-AMP (R01074, EC 6.3.4.15). Catalysed by BirA family transcriptional regulator, biotin operon repressor / biotin---[acetyl-CoA-carboxylase] ligase: birA (KTJ90_18025).
Biotinyl-5'-AMP => Holo-[carboxylase]. Biotinyl-5'-AMP + Apo-[carboxylase] <=> AMP + Holo-[carboxylase] (R05145, EC 6.3.4.15). Catalysed by BirA family transcriptional regulator, biotin operon repressor / biotin---[acetyl-CoA-carboxylase] ligase: birA.
Biotin sulfoxide => Biotin. Biotin sulfoxide + NADPH + H+ <=> Biotin + NADP+ + H2O (R10127, EC 1.-.-.-). Catalysed by biotin/methionine sulfoxide reductase: KTJ90_16825.

This pathway is Biotin metabolism - Pantoea jilinensis.
KEGG pathway pji00780
Class: Metabolism > Metabolism of cofactors and vitamins

Modules complete in this genome:
Biotin biosynthesis, pimeloyl-ACP/CoA => biotin (M00123)
Pimeloyl-ACP biosynthesis, BioC-BioH pathway, malonyl-ACP => pimeloyl-ACP (M00572)
